52773.3 (emmamglass/Bacterial_Pathogens_GENRE_Database): Aminoacyl-tRNA biosynthesis
Organism: Schaalia meyeri
19 reactions and 25 genes.
The model file names no subsystems; reactions are grouped by the subsystem or pathway that their identifiers have in BiGG, VMH, KEGG or MetaCyc, so a group may be only a fragment of its pathway.
Identifiers like paus:NCTC13651_01061 are KEGG genes, often of other species, which seem to stand in for this genome's matching genes.

reaction | equation | compartment | EC | gene rule | PMID
L-Lysine:tRNALys ligase (AMP-forming) | L-Lysine + tRNA(Lys) + ATP ⇌ L-Lysyl-tRNA + PPi + AMP | cytosol | 6.1.1.6 | paus:NCTC13651_01061 or soo:FBF35_08990 | -
Aspartyl-tRNA synthetase | L-Aspartate + tRNA(Asp) + ATP ⇌ L-Aspartyl-tRNA(Asp) + PPi + AMP + H+ | cytosol | 6.1.1.12, 6.1.1.23 | amy:ADJ76_02805 or sna:Snas_2521 | -
Alanine---Trna Ligase | tRNA(Ala) + ATP + L-Alanine ⇌ L-Alanyl-tRNA + PPi + AMP + H+ | cytosol | 6.1.1.7 | amy:ADJ76_02835 | -
L-Phenylalanine:tRNA(Ala) ligase (AMP-forming) | L-Phenylalanine + tRNA(Phe) + ATP ⇌ L-Phenylalanyl-tRNA(Phe) + PPi + AMP + H+ | cytosol | 6.1.1.20 | kit:CFP65_1165 or amy:ADJ76_03570 or amy:ADJ76_03575 | -
L-Methionine:tRNAMet ligase (AMP-forming) | tRNA(Met) + ATP + L-Methionine ⇌ PPi + AMP + H+ + L-Methionyl-tRNA | cytosol | 6.1.1.10 | amy:ADJ76_05825 | -
Isoleucyl-tRNA synthetase | L-Isoleucine + tRNA(Ile) + ATP ⇌ L-Isoleucyl-tRNA(Ile) + PPi + AMP + H+ | cytosol | 6.1.1.5 | amy:ADJ76_02395 | -
L-Tyrosine:tRNA(Tyr) ligase (AMP-forming) | L-Tyrosine + tRNA(Tyr) + ATP ⇌ L-Tyrosyl-tRNA(Tyr) + PPi + AMP + H+ | cytosol | 6.1.1.1 | mbc:MYB_02065 or amy:ADJ76_03540 | -
Arginyl-tRNA synthetase | L-Arginine + tRNA(Arg) + ATP ⇌ L-Arginyl-tRNA + PPi + AMP + H+ | cytosol | 6.1.1.19 | amy:ADJ76_04965 | -
L-Proline:tRNA(Pro) ligase (AMP-forming) | tRNA(Pro) + ATP + L-Proline ⇌ L-Prolyl-tRNA(Pro) + PPi + AMP + 2 H+ | cytosol | 6.1.1.15 | amy:ADJ76_03660 | -
L-Cysteine:tRNA(Cys) ligase (AMP-forming) | tRNA(Cys) + ATP + L-Cysteine ⇌ L-Cysteinyl-tRNA(Cys) + PPi + AMP + H+ | cytosol | 6.1.1.16 | amy:ADJ76_06685 | -
L-Valine:tRNAVal ligase (AMP-forming) | L-Valine + tRNA(Val) + ATP ⇌ L-Valyl-tRNA(Val) + PPi + AMP + H+ | cytosol | 6.1.1.9 | amy:ADJ76_04405 | -
L-Serine:tRNA(Ser) ligase (AMP-forming) | tRNA(Ser) + ATP + L-Serine ⇌ L-Seryl-tRNA(Ser) + PPi + AMP + 2 H+ | cytosol | 6.1.1.11 | amy:ADJ76_08140 | -
L-Tryptophan -tRNA(Trp) ligase (AMP-forming) | L-Tryptophan + tRNA(Trp) + ATP ⇌ L-Tryptophanyl-tRNA(Trp) + PPi + AMP + H+ | cytosol | 6.1.1.2 | amy:ADJ76_04105 | -
Histidyl-tRNA synthetase | L-Histidine + tRNA(His) + ATP ⇌ L-Histidyl-tRNA(His) + PPi + AMP + H+ | cytosol | 6.1.1.21 | amy:ADJ76_02780 | -
Glycine:tRNA(Gly) ligase (AMP-forming) | tRNA(Gly) + ATP + Glycine ⇌ Glycyl-tRNA(Gly) + PPi + AMP + H+ | cytosol | 6.1.1.14 | amy:ADJ76_04710 | -
L-Leucine:tRNA(Leu) ligase (AMP-forming) | tRNA(Leu) + ATP + L-Leucine ⇌ L-Leucyl-tRNA + PPi + AMP + H+ | cytosol | 6.1.1.4 | amy:ADJ76_04035 | -
L-Threonine:tRNA(Thr) ligase (AMP-forming) | tRNA(Thr) + ATP + L-Threonine ⇌ L-Threonyl-tRNA(Thr) + PPi + AMP + 2 H+ | cytosol | 6.1.1.3 | amy:ADJ76_02615 | -
Glu-Trna(Gln):L-Glutamine Amido-Ligase(Adp-Forming) | Glu-tRNA(Gln) + H2O + ATP + L-Glutamine ⇌ Gln-tRNA(Gln) + ADP + Phosphate + L-Glutamate + H+ | cytosol | 6.3.5.7 | amy:ADJ76_01795 or amy:ADJ76_01790 or amy:ADJ76_01785 | -
Asp-tRNA(Asn):L-glutamine amido-ligase (ADP-forming) | Asn-tRNA(Asn) + ADP + Phosphate + L-Glutamate + 2 H+ ⇌ Asp-tRNA(Asn) + H2O + ATP + L-Glutamine | cytosol | 6.3.5.6 | amy:ADJ76_01795 or amy:ADJ76_01790 or amy:ADJ76_01785 | -